L-histidine biosynthesis in Paenibacillus xylanivorans

Class: Amino-acid biosynthesis. Proteins placed by automatic annotation (unreviewed entries).

Sub-pathway: L-histidine from 5-phospho-alpha-D-ribose 1-diphosphate
Step 1 of 9: ATP phosphoribosyltransferase (EC 2.4.2.17). Genes: hisG (AMS66_22485, A0A0M9BKH2)
  1-(5-phospho-beta-D-ribosyl)-ATP + diphosphate = 5-phospho-alpha-D-ribose 1-diphosphate + ATP [RHEA:18473]
Step 3 of 9: phosphoribosyl-AMP cyclohydrolase (EC 3.5.4.19); phosphoribosyl-ATP diphosphatase (EC 3.6.1.31). Genes: hisI (AMS66_22515, A0A0M9BM04)
  1-(5-phospho-beta-D-ribosyl)-5'-AMP + H2O = 1-(5-phospho-beta-D-ribosyl)-5-[(5-phospho-beta-D-ribosylamino)methylideneamino]imidazole-4-carboxamide [RHEA:20049]
  1-(5-phospho-beta-D-ribosyl)-ATP + H2O = 1-(5-phospho-beta-D-ribosyl)-5'-AMP + diphosphate + H(+) [RHEA:22828]
Step 4 of 9: 1-(5-phosphoribosyl)-5-[(5-phosphoribosylamino)methylideneamino]imidazole-4-carboxamide isomerase (EC 5.3.1.16). Genes: hisA (AMS66_22505, A0A0N0C3E2)
  1-(5-phospho-beta-D-ribosyl)-5-[(5-phospho-beta-D-ribosylamino)methylideneamino]imidazole-4-carboxamide = 5-[(5-phospho-1-deoxy-D-ribulos-1-ylimino)methylamino]-1-(5-phospho-beta-D-ribosyl)imidazole-4-carboxamide [RHEA:15469]
Step 5 of 9: imidazole glycerol-phosphate synthase (EC 4.3.2.10). Genes: hisF (AMS66_22510, A0A0N0C3C9)
  5-[(5-phospho-1-deoxy-D-ribulos-1-ylimino)methylamino]-1-(5-phospho-beta-D-ribosyl)imidazole-4-carboxamide + L-glutamine = D-erythro-1-(imidazol-4-yl)glycerol 3-phosphate + 5-amino-1-(5-phospho-beta-D-ribosyl)imidazole-4-carboxamide + L-glutamate + H(+) [RHEA:24793]
Step 5 of 9: imidazole glycerol-phosphate synthase (EC 4.3.2.10); glutaminase (EC 3.5.1.2). Genes: hisH (AMS66_22500, A0A0M9BKQ2)
  5-[(5-phospho-1-deoxy-D-ribulos-1-ylimino)methylamino]-1-(5-phospho-beta-D-ribosyl)imidazole-4-carboxamide + L-glutamine = D-erythro-1-(imidazol-4-yl)glycerol 3-phosphate + 5-amino-1-(5-phospho-beta-D-ribosyl)imidazole-4-carboxamide + L-glutamate + H(+) [RHEA:24793]
  L-glutamine + H2O = L-glutamate + NH4(+) [RHEA:15889]
Step 6 of 9: imidazoleglycerol-phosphate dehydratase (EC 4.2.1.19). Genes: hisB (AMS66_22495, A0A0M9BM89)
  D-erythro-1-(imidazol-4-yl)glycerol 3-phosphate = 3-(imidazol-4-yl)-2-oxopropyl phosphate + H2O [RHEA:11040]
Step 7 of 9: histidinol-phosphate transaminase (EC 2.6.1.9). Genes: hisC (AMS66_29445, A0A0M9BK84), hisC (AMS66_10220, A0A0N0UHV5)
  L-histidinol phosphate + 2-oxoglutarate = 3-(imidazol-4-yl)-2-oxopropyl phosphate + L-glutamate [RHEA:23744]
Step 8 of 9: histidinol-phosphatase (EC 3.1.3.15). Genes: AMS66_24135 (A0A0M9BK62), AMS66_22520 (A0A0N0UH32)
  L-histidinol phosphate + H2O = L-histidinol + phosphate [RHEA:14465]
Step 9 of 9: histidinol dehydrogenase (EC 1.1.1.23). Genes: hisD (AMS66_22490, A0A0N0C3D2)
  L-histidinol + 2 NAD(+) + H2O = L-histidine + 2 NADH + 3 H(+) [RHEA:20641]

Not placed at a step:
Other members. Genes: hisZ (AMS66_22480, A0A0M9BL39)
